Organism: Solanum tuberosum
Source: MapMan bin assignment (Mercator4 v7, UniTato)

Genes assigned to this bin (1):
- Soltu.DM.08G004180

MapMan bin: Coenzyme metabolism > chlorophyll metabolism > chlorophyll homeostasis > regulatory protein *(BCM)
Identifier: 7.15.4.1
Parent bin: Coenzyme metabolism > chlorophyll metabolism > chlorophyll homeostasis
